5-phospho-alpha-D-ribose 1-diphosphate biosynthesis in Candidatus Desulfovibrio trichonymphae

Class: Metabolic intermediate biosynthesis. Proteins placed by automatic annotation (unreviewed entries).

Sub-pathway: 5-phospho-alpha-D-ribose 1-diphosphate from D-ribose 5-phosphate (route I)
Step 1 of 1: ribose-phosphate diphosphokinase (EC 2.7.6.1). Genes: prsA (RSDT_0307, A0A1J1E1Q5)
  D-ribose 5-phosphate + ATP = 5-phospho-alpha-D-ribose 1-diphosphate + AMP + H(+) [RHEA:15609]
